Pyridoxal 5'-phosphate salvage in Nostocoides australiense Ben110

Class: Cofactor metabolism. Proteins placed by automatic annotation (unreviewed entries).

Sub-pathway: pyridoxal 5'-phosphate from pyridoxal
Step 1 of 1: pyridoxal kinase (EC 2.7.1.35). Genes: pdxY (BN11_1250004, W6JU25)
  pyridoxal + ATP = pyridoxal 5'-phosphate + ADP + H(+) [RHEA:10224]
